# RNA biosynthesis > RNA polymerase II-dependent transcription > transcription co-activation > MEDIATOR complex > tail module > component MED15

Organism: Durio zibethinus
Source: MapMan bin assignment (PLAZA 5.0)

Genes assigned to this bin (2):
- Duzib235G0104
- Duzib160G0548

Identifier: 15.3.4.4.3.5
Parent bin: RNA biosynthesis > RNA polymerase II-dependent transcription > transcription co-activation > MEDIATOR complex > tail module
